Organism: Fragaria vesca
Source: PlantRegMap
Method: promoter motif matches that lie in conserved elements or pass the FunTFBS conservation filter

Targets with a functional binding site (FunTFBS) (18):
gene08042-v1.0-hybrid gene20308-v1.0-hybrid gene11282-v1.0-hybrid gene15966-v1.0-hybrid gene02168-v1.0-hybrid gene03938-v1.0-hybrid gene29717-v1.0-hybrid gene31955-v1.0-hybrid gene20309-v1.0-hybrid gene02654-v1.0-hybrid gene28490-v1.0-hybrid gene29716-v1.0-hybrid gene13077-v1.0-hybrid gene05399-v1.0-hybrid gene18655-v1.0-hybrid gene11992-v1.0-hybrid gene15321-v1.0-hybrid gene03286-v1.0-hybrid

Targets with a motif in a conserved element (82):
gene03513-v1.0-hybrid, gene23256-v1.0-hybrid, gene26245-v1.0-hybrid, gene09611-v1.0-hybrid, gene17412-v1.0-hybrid, gene17000-v1.0-hybrid, gene07982-v1.0-hybrid, gene12411-v1.0-hybrid, gene23653-v1.0-hybrid, gene03608-v1.0-hybrid, gene16340-v1.0-hybrid, gene16805-v1.0-hybrid, gene02317-v1.0-hybrid, gene27392-v1.0-hybrid, gene09478-v1.0-hybrid, gene26062-v1.0-hybrid, gene01491-v1.0-hybrid, gene08654-v1.0-hybrid, gene02316-v1.0-hybrid, gene21941-v1.0-hybrid, gene15265-v1.0-hybrid, gene24354-v1.0-hybrid, gene07056-v1.0-hybrid, gene00883-v1.0-hybrid, gene27347-v1.0-hybrid,
gene09528-v1.0-hybrid, gene12835-v1.0-hybrid, gene17207-v1.0-hybrid, gene17485-v1.0-hybrid, gene27348-v1.0-hybrid, gene02266-v1.0-hybrid, gene26423-v1.0-hybrid, gene09477-v1.0-hybrid, gene21342-v1.0-hybrid, gene32573-v1.0-hybrid, gene16812-v1.0-hybrid, gene11377-v1.0-hybrid, gene00353-v1.0-hybrid, gene30079-v1.0-hybrid, gene23615-v1.0-hybrid, gene07792-v1.0-hybrid, gene23963-v1.0-hybrid, gene11869-v1.0-hybrid, gene16310-v1.0-hybrid, gene17018-v1.0-hybrid, gene26521-v1.0-hybrid, gene07870-v1.0-hybrid, gene22671-v1.0-hybrid, gene12770-v1.0-hybrid, gene23620-v1.0-hybrid,
gene05970-v1.0-hybrid, gene27540-v1.0-hybrid, gene13337-v1.0-hybrid, gene11268-v1.0-hybrid, gene04986-v1.0-hybrid, gene10991-v1.0-hybrid, gene21344-v1.0-hybrid, gene19802-v1.0-hybrid, gene00282-v1.0-hybrid, gene17687-v1.0-hybrid, gene24195-v1.0-hybrid, gene19508-v1.0-hybrid, gene34920-v1.0-hybrid, gene03486-v1.0-hybrid, gene16973-v1.0-hybrid, gene18231-v1.0-hybrid, gene08735-v1.0-hybrid, gene08655-v1.0-hybrid, gene20808-v1.0-hybrid, gene01871-v1.0-hybrid, gene18696-v1.0-hybrid, gene29695-v1.0-hybrid, gene15018-v1.0-hybrid, gene29739-v1.0-hybrid, gene16512-v1.0-hybrid,
gene18779-v1.0-hybrid, gene27391-v1.0-hybrid, gene01182-v1.0-hybrid, gene10138-v1.0-hybrid, gene12462-v1.0-hybrid, gene32119-v1.0-hybrid, gene28030-v1.0-hybrid

Regulon: gene04797-v1.0-hybrid targets
